Streptomycin biosynthesis in Coprococcus hominis (ex Arizal et al. 2022)
Subsystem of 2763670.3 (emmamglass/ProbioticsAndWomensHealth), a genome-scale metabolic model of Coprococcus hominis (ex Arizal et al. 2022). It holds 5 reactions and 8 genes.
The model file names no subsystems; reactions are grouped by the subsystem or pathway that their identifiers have in BiGG, VMH, KEGG or MetaCyc, so a group may be only a fragment of its pathway.
Identifiers like cbe:Cbei_4565 are KEGG genes, often of other species, which seem to stand in for this genome's matching genes.

1. Hexokinase, EC 2.7.1.1, 2.7.1.2
   ATP + D-Glucose <=> ADP + H+ + D-glucose-6-phosphate  (cytosol)
   Genes: cbe:Cbei_4565 or coo:CCU_03010

2. Dttp:Alpha-D-Glucose-1-Phosphate Thymidylyltransferase, EC 2.7.7.24
   Glucose-1-phosphate + TTP <=> PPi + dTDPglucose  (cytosol)
   Genes: rum:CK1_17740

3. Dtdp-Glucose 4,6-Dehydratase, EC 4.2.1.46
   dTDPglucose => dTDP-4-oxo-6-deoxy-D-glucose + H2O  (cytosol)
   Genes: pxv:FXF36_03065 or fnu:FN1299 or agg:C1N71_03695

4. dTDP-4-dehydro-6-deoxy-D-glucose 3,5-epimerase, EC 5.1.3.13
   dTDP-4-oxo-6-deoxy-D-glucose <=> dTDP-4-oxo-L-rhamnose  (cytosol)
   Genes: bpro:PMF13cell1_04978

5. Dtdp-4-Dehydrorhamnose Reductase, EC 1.1.1.133
   NADPH + H+ + dTDP-4-oxo-L-rhamnose <=> dTDP-rhamnose + NADP  (cytosol)
   Genes: cls:CXIVA_25350